Tyrosine, Tryptophan, and Phenylalanine Metabolism in Pseudonocardia oroxyli CGMCC 4 3143
Subsystem of EMBL GEMs Pseudonocardia oroxyli CGMCC 4 3143, a genome-scale metabolic model of Pseudonocardia oroxyli CGMCC 4 3143. It holds 21 reactions and 27 genes.
The model file names no subsystems; reactions are grouped by the subsystem or pathway that their identifiers have in BiGG, VMH, KEGG or MetaCyc, so a group may be only a fragment of its pathway.

1. 3-deoxy-D-arabino-heptulosonate 7-phosphate synthetase (DDPA), EC 2.5.1.54
   D-Erythrose 4-phosphate + H2O + Phosphoenolpyruvate => 2-Dehydro-3-deoxy-D-arabino-heptonate 7-phosphate + Phosphate  (cytosol)
   Genes: WP_093076156.1 or WP_093083773.1

2. 3-dehydroquinate synthase (DHQS), EC 4.2.3.4
   2-Dehydro-3-deoxy-D-arabino-heptonate 7-phosphate => 3-Dehydroquinate + Phosphate  (cytosol)
   Genes: WP_093078145.1 or WP_093087781.1 or WP_093089472.1

3. 3-dehydroquinate dehydratase, irreversible (DHQTi), EC 4.2.1.10
   3-Dehydroquinate => 3-Dehydroshikimate + H2O  (cytosol)
   Genes: WP_093078142.1 or WP_093089471.1

4. Shikimate dehydrogenase (SHK3Dr), EC 1.1.1.282
   3-Dehydroshikimate + H+ + NADPH <=> NADP+ + Shikimate  (cytosol)
   Genes: WP_093085136.1 or WP_093088201.1 or WP_093088831.1 or WP_093089481.1

5. Shikimate kinase (SHKK), EC 2.7.1.71
   ATP + Shikimate => ADP + H+ + Shikimate 5-phosphate  (cytosol)
   Genes: WP_093078148.1

6. 3-phosphoshikimate 1-carboxyvinyltransferase (PSCVT), EC 2.5.1.19
   Phosphoenolpyruvate + Shikimate 5-phosphate <=> 5-O-(1-Carboxyvinyl)-3-phosphoshikimate + Phosphate  (cytosol)
   Genes: WP_093082396.1

7. Chorismate synthase (CHORS), EC 4.2.3.5
   5-O-(1-Carboxyvinyl)-3-phosphoshikimate => Chorismate + Phosphate  (cytosol)
   Genes: WP_093078151.1

8. Anthranilate synthase (ANS), EC 4.1.3.27
   Chorismate + L-Glutamine => Anthranilate + L-Glutamate + H+ + Pyruvate  (cytosol)
   Genes: WP_093075530.1

9. Anthranilate phosphoribosyltransferase (ANPRT), EC 2.4.2.18
   Anthranilate + 5-Phospho-alpha-D-ribose 1-diphosphate => Diphosphate + N-(5-Phospho-D-ribosyl)anthranilate  (cytosol)
   Genes: WP_093075756.1

10. Phosphoribosylanthranilate isomerase (irreversible) (PRAIi), EC 5.3.1.24
   N-(5-Phospho-D-ribosyl)anthranilate => 1-(2-Carboxyphenylamino)-1-deoxy-D-ribulose 5-phosphate  (cytosol)
   Genes: WP_093075546.1

11. Indole-3-glycerol-phosphate synthase (IGPS), EC 4.1.1.48
   1-(2-Carboxyphenylamino)-1-deoxy-D-ribulose 5-phosphate + H+ => C'-(3-Indolyl)-glycerol 3-phosphate + CO2 + H2O  (cytosol)
   Genes: WP_093075522.1

12. Tryptophan synthase (indoleglycerol phosphate) (TRPS1), EC 4.2.1.20
   C'-(3-Indolyl)-glycerol 3-phosphate + L-Serine => Glyceraldehyde 3-phosphate + H2O + L-Tryptophan  (cytosol)

13. Phenylalanine transaminase (PHETA1), EC 2.6.1.9
   2-Oxoglutarate + L-Phenylalanine <=> L-Glutamate + Phenylpyruvate  (cytosol)
   Genes: WP_093076871.1 or WP_093081296.1 or WP_093083819.1

14. Tyrosine transaminase (TYRTA), EC 2.6.1.1, 2.6.1.5, 2.6.1.57
   2-Oxoglutarate + L-Tyrosine <=> 3-(4-Hydroxyphenyl)pyruvate + L-Glutamate  (cytosol)
   Genes: WP_093076871.1 or WP_093083819.1

15. Indolepyruvate ferredoxin oxidoreductase (hydroxyphenylpyvurate) (IOR3b)
   3-(4-Hydroxyphenyl)pyruvate + CoA + Ferredoxin (oxidized form 4:2) <=> CO2 + H+ + 4 Hydroxyphenylacetyl CoA C29H42N7O18P3S + Ferredoxin (reduced form 4:2)  (cytosol)
   Genes: WP_093084214.1 and WP_093087400.1

16. Indolepyruvate ferredoxin oxidoreductase (phenylpyvurate) (IOR2b)
   CoA + Phenylpyruvate + Ferredoxin (oxidized form 4:2) <=> CO2 + H+ + Phenylacetyl-CoA + Ferredoxin (reduced form 4:2)  (cytosol)
   Genes: WP_093084214.1 and WP_093087400.1

17. Indolepyruvate ferredoxin oxidoreductase (IORb)
   CoA + Indolepyruvate + Ferredoxin (oxidized form 4:2) <=> CO2 + H+ + Ferredoxin (reduced form 4:2) + S-2-(indol-3-yl)acetyl-CoA  (cytosol)
   Genes: WP_093084214.1 and WP_093087400.1

18. Chorismate mutase (CHORM), EC 5.4.99.5
   Chorismate => Prephenate  (cytosol)
   Genes: WP_093086202.1

19. Prephenate dehydrogenase (PPND), EC 1.3.1.12
   NAD+ + Prephenate => 3-(4-Hydroxyphenyl)pyruvate + CO2 + NADH  (cytosol)
   Genes: WP_093086712.1

20. Prephenate dehydratase (PPNDH), EC 4.2.1.91
   H+ + Prephenate => CO2 + H2O + Phenylpyruvate  (cytosol)
   Genes: WP_093080993.1

21. Indole 3 pyruvate decarboxylase (INDPYRD), EC 4.1.1.74
   H+ + Indolepyruvate <=> CO2 + Indole 3 acetaldehyde  (cytosol)
   Genes: WP_093078681.1

Genes: WP_093075756.1, WP_093075530.1, WP_093086202.1, WP_093078151.1, WP_093076156.1, WP_093083773.1, WP_093078145.1, WP_093087781.1, WP_093089472.1, WP_093078142.1, WP_093089471.1, WP_093075522.1, WP_093078681.1, WP_093084214.1, WP_093087400.1, WP_093076871.1, WP_093081296.1, WP_093083819.1, WP_093086712.1, WP_093080993.1, WP_093075546.1, WP_093082396.1, WP_093085136.1, WP_093088201.1, WP_093088831.1, WP_093089481.1, WP_093078148.1